Inorganic Ion Transport and Metabolism in Acinetobacter celticus ANC 4603
Subsystem of EMBL GEMs Acinetobacter celticus ANC 4603, a genome-scale metabolic model of Acinetobacter celticus ANC 4603. It holds 36 reactions and 25 genes.
The model file names no subsystems; reactions are grouped by the subsystem or pathway that their identifiers have in BiGG, VMH, KEGG or MetaCyc, so a group may be only a fragment of its pathway.

- Calcium [cytosol] + H+ [periplasm] → H+ [cytosol] + Calcium [periplasm]. Calcium (Ca+2) transport out via proton antiport (periplasm), no gene assigned.
- H+ [cytosol] + 2 Chloride [periplasm] → 2 Chloride [cytosol] + H+ [periplasm]. Chloride transport out via proton antiport (2:1) (periplasm), no gene assigned.
- 4 Cu+ + 4 H+ + O2 → 4 Cu2+ + 2 H2O in the periplasm. Cuprous Oxidase (Cu+1) (EC 1.16.3), encoded by WP_068889702.1.
- Cu2+ [periplasm] → Cu2+ [cytosol]. Copper transport in via permease (no H+), no gene assigned.
- Reduced FMN + Isethionic acid + O2 → FMN + Glycolaldehyde + H+ + H2O + Sulfite in the cytosol. FMNH2-dependent monooxygenase (EC 1.14.14.5), no gene assigned.
- Reduced FMN + Methanesulfonate + O2 → Formaldehyde + FMN + H+ + H2O + Sulfite in the cytosol. FMNH2-dependent monooxygenase (methanesulfonate) (EC 1.14.14.5), no gene assigned.
- Butanesulfonate + Reduced FMN + O2 → Butanal + FMN + H+ + H2O + Sulfite in the cytosol. FMNH2-dependent monooxygenase (butanesulfonate) (EC 1.14.14.5), no gene assigned.
- ATP [cytosol] + H2O [cytosol] + Fe2+ [periplasm] → ADP [cytosol] + Fe2+ [cytosol] + H+ [cytosol] + Phosphate [cytosol]. Iron (II) transport via ABC system (periplasm), encoded by WP_068887237.1 or WP_068888055.1.
- ATP [cytosol] + H2O [cytosol] + Fe-enterobactin [periplasm] → ADP [cytosol] + Fe-enterobactin [cytosol] + H+ [cytosol] + Phosphate [cytosol]. Fe-enterobactin transport via ABC system (periplasm) (EC 3.6.3.34), no gene assigned.
- 2 Fe-enterobactin + Reduced FMN → 2 Enterochelin + 2 Fe2+ + FMN + 2 H+ in the cytosol. Fe-enterobactin reduction (Fe(III)-unloading), no gene assigned.
- Enterochelin [periplasm] + H+ [periplasm] → H+ [cytosol] + Enterochelin [extracellular space]. Enterochelin transport (secretion periplasm), encoded by WP_068887632.1 or WP_068889283.1.
- 4 Fe2+ + 4 H+ + O2 → 4 Fe3+ + 2 H2O in the periplasm. Ferroxidase (EC 1.16.3.1), encoded by WP_068889702.1.
- Magnesium [periplasm] → Magnesium [cytosol]. Magnesium (+2) transport in via diffusion, encoded by WP_068889893.1.
- ATP [cytosol] + H2O [cytosol] + Magnesium [periplasm] → ADP [cytosol] + H+ [cytosol] + Magnesium [cytosol] + Phosphate [cytosol]. Magnesium (Mg+2) ABC transporter (ubtake, periplasm) (EC 3.6.3.2), encoded by WP_068886408.1 or WP_068886602.1.
- Mn2+ [cytosol] + H+ [periplasm] → H+ [cytosol] + Mn2+ [periplasm]. Manganese (Mn+2) transport out via proton antiport (periplasm), encoded by WP_068889220.1.
- ATP [cytosol] + H2O [cytosol] + Molybdate [periplasm] → ADP [cytosol] + H+ [cytosol] + Molybdate [cytosol] + Phosphate [cytosol]. Molybdate transport via ABC system (periplasm) (EC 3.6.3.29), encoded by (WP_068886369.1 and WP_068886370.1 and WP_068886371.1) or (WP_068887264.1 and WP_068887268.1 and WP_068887270.1 and WP_068887272.1).
- Sodium [cytosol] + H+ [periplasm] → H+ [cytosol] + Sodium [periplasm]. Sodium transport out via proton antiport (cytoplasm to periplasm), encoded by WP_068889094.1.
- Ammonium [periplasm] ⇌ Ammonium [cytosol]. Ammonia reversible transport (periplasm), encoded by WP_068889351.1 (can also be spontaneous).
- Nitric oxide [periplasm] ⇌ Nitric oxide [cytosol]. NO transport (diffusion), spontaneous (no gene).
- O2 [periplasm] ⇌ O2 [cytosol]. O2 transport via diffusion (periplasm), spontaneous (no gene).
- H+ [periplasm] + Phosphate [periplasm] ⇌ H+ [cytosol] + Phosphate [cytosol]. Phosphate reversible transport via symport (periplasm), encoded by WP_068888767.1.
- ATP [cytosol] + H2O [cytosol] + Salmochelin-S4-Fe-III [periplasm] → ADP [cytosol] + H+ [cytosol] + Phosphate [cytosol] + Salmochelin-S4-Fe-III [cytosol]. Salmochelin S4 Fe III transport via ABC system periplasm, no gene assigned.
- Reduced FMN + 2 Salmochelin-S4-Fe-III → 2 Fe2+ + FMN + 2 H+ + 2 Salmochelin-S4 in the cytosol. Salmochelin S4 Fe III reduction Fe III unloading, no gene assigned.
- H+ [periplasm] + Salmochelin-S4 [periplasm] → H+ [cytosol] + Salmochelin-S4 [extracellular space]. Salmochelin S4 transport secretion periplasm, no gene assigned.
- ATP [cytosol] + H2O [cytosol] + Sulfate [periplasm] → ADP [cytosol] + H+ [cytosol] + Phosphate [cytosol] + Sulfate [cytosol]. Sulfate transport via ABC system (periplasm) (EC 3.6.3.25), encoded by (WP_068886369.1 and WP_068886370.1 and WP_068886371.1) or (WP_068887264.1 and WP_068887268.1 and WP_068887270.1 and WP_068887272.1).
- ATP [cytosol] + H2O [cytosol] + Thiosulfate [periplasm] → ADP [cytosol] + H+ [cytosol] + Phosphate [cytosol] + Thiosulfate [cytosol]. Thiosulfate transport via ABC system (periplasm) (EC 3.6.3.25), encoded by WP_068887264.1 and WP_068887268.1 and WP_068887270.1 and WP_068887272.1.
- Cadmium [cytosol] + H+ [periplasm] → H+ [cytosol] + Cadmium [periplasm]. Cadmium (Cd+2) transport out via proton antiport (periplasm), encoded by WP_068889220.1.
- Cadmium [periplasm] → Cadmium [cytosol]. Cadmium (+2) transport in via permease (no H+), no gene assigned.
- Co2+ [cytosol] + H+ [periplasm] → H+ [cytosol] + Co2+ [periplasm]. Cobalt (Co+2) transport out via proton antiport (periplasm), encoded by WP_068889220.1.
- Co2+ [periplasm] → Co2+ [cytosol]. Cobalt transport in via permease (no H+), encoded by WP_068889893.1.
- H+ [periplasm] + Potassium [periplasm] → H+ [cytosol] + Potassium [cytosol]. Potassium transport in via proton symport (periplasm), encoded by WP_068885673.1.
- Potassium [cytosol] + H+ [periplasm] → H+ [cytosol] + Potassium [periplasm]. Potassium transport out via proton antiport (periplasm), encoded by WP_068885507.1 or WP_068885584.1 or WP_068889094.1.
- Nickel [cytosol] + H+ [periplasm] → H+ [cytosol] + Nickel [periplasm]. Nickle (Ni+2) transport out via proton antiport (periplasm), encoded by WP_068889220.1.
- Nickel [periplasm] → Nickel [cytosol]. Nickel (+2) transport in via permease (no H+), encoded by WP_068889893.1.
- Zinc [cytosol] + H+ [periplasm] → H+ [cytosol] + Zinc [periplasm]. Zinc (Zn+2) transport out via proton antiport (periplasm), encoded by WP_068889220.1.
- ATP [cytosol] + H2O [cytosol] + Zinc [periplasm] → ADP [cytosol] + H+ [cytosol] + Phosphate [cytosol] + Zinc [cytosol]. Zinc (Zn+2) transport via ABC system (periplasm) (EC 3.6.3.5), encoded by WP_068885806.1 and WP_068885808.1 and WP_068885809.1.